Coenzyme metabolism > chlorophyll metabolism > chlorophyll biosynthesis > de novo phytyl-diphosphate biosynthesis
Ceratophyllum demersum, MapMan bin assignment (PLAZA 5.0)

Identifier: 7.13.1.8
Parent bin: Coenzyme metabolism > chlorophyll metabolism > chlorophyll biosynthesis
Child terms with annotated genes: Coenzyme metabolism > chlorophyll metabolism > chlorophyll biosynthesis > de novo phytyl-diphosphate biosynthesis > geranylgeranyl reductase (CHLP) (1)

Coenzyme metabolism > chlorophyll metabolism > chlorophyll biosynthesis > de novo phytyl-diphosphate biosynthesis > geranylgeranyl reductase (CHLP) (1):
- CDE04G1563
